EMBL GEMs Acidihalobacter prosperus DSM 5130, a genome-scale metabolic model of Acidihalobacter prosperus DSM 5130: subsystems with one or two reactions
The model file names no subsystems; reactions are grouped by the subsystem or pathway that their identifiers have in BiGG, VMH, KEGG or MetaCyc, so a group may be only a fragment of its pathway.

Benzoate degradation
1. 3-oxoadipyl-CoA thiolase (3OXCOAT), EC 2.3.1.174
   CoA + 3-Oxoadipyl-CoA → Acetyl-CoA + Succinyl-CoA  (cytosol)
   Genes: WP_038091994.1

Urea cycle and metabolism of amino groups
1. 4-Aminobutyraldehyde:NAD+ oxidoreductase (4ABUTD), EC 1.2.1.3
   4-Aminobutanal + H2O + NADP+ → 4-Aminobutanoate + 2 H+ + NADPH  (cytosol)

Aminosugars metabolism
1. Phosphoacetylglucosamine mutase (ACGAMPM), EC 5.4.2.3
   N-Acetyl-D-glucosamine 6-phosphate ⇌ N-Acetyl-D-glucosamine 1-phosphate  (cytosol)

Nucleotide Metabolism
1. Adenylate kinase (Inorganic triphosphate) (ADK2), EC 2.7.4.3
   AMP + Inorganic triphosphate ⇌ ADP + Diphosphate  (cytosol)
   Genes: WP_038088403.1

Nucleotides
1. Adenylate kinase (d form) (ADKd)
   DAMP + DATP ⇌ 2 DADP  (cytosol)
   Genes: WP_038088403.1
2. Sulfate adenylyltransferase (SADT), EC 2.7.7.4
   ATP + H+ + Sulfate → Adenosine 5'-phosphosulfate + Diphosphate  (cytosol)
   Genes: WP_038092498.1

Transport of unknown mechanism
1. Acetamide transport, extracellular (ADtr)
   Acetamide [extracellular space] ⇌ Acetamide [cytosol]

Coenzymes and prosthetic groups
1. 4 amino 5 hydroxymethyl 2 methylpyrimidine synthetase (AHMMPS_1)
   5-amino-1-(5-phospho-D-ribosyl)imidazole + H2O → 4-Amino-5-hydroxymethyl-2-methylpyrimidine + Glycolaldehyde + 0.5 O2 + Phosphate  (cytosol)
   Genes: WP_038093718.1

Purine metabolism (De novo)
1. Phosphoribosylaminoimidazole carboxylase  ATP dependent (AIRC1)
   5-amino-1-(5-phospho-D-ribosyl)imidazole + ATP + CO2 + H2O → 5-amino-1-(5-phospho-D-ribosyl)imidazole-4-carboxylate + ADP + 2 H+ + Phosphate  (cytosol)
   Genes: WP_038093502.1 and WP_038093504.1

Amino Acid Metabolism
1. L-alanine dehydrogenase (ALAD_L), EC 1.4.1.1
   L-Alanine + H2O + NAD+ → H+ + NADH + Ammonium + Pyruvate  (cytosol)
   Genes: WP_065089842.1
2. Ornithine transacetylase (ORNTAC), EC 2.3.1.35
   N2-Acetyl-L-ornithine + L-Glutamate ⇌ N-Acetyl-L-glutamate + Ornithine  (cytosol)
   Genes: WP_038088924.1 or WP_082954677.1

Stickland Reaction
1. D-alanine transaminase (ALATA_D), EC 2.6.1.21
   2-Oxoglutarate + D-Alanine ⇌ D-Glutamate + Pyruvate  (cytosol)
   Genes: WP_038088394.1

Glycerolipid metabolism
1. Alcohol dehydrogenase  glycerol  NADP (ALCD19y), EC 1.1.1.72
   D-Glyceraldehyde + H+ + NADPH → Glycerol + NADP+  (cytosol)
   Genes: WP_038086356.1 or WP_038087928.1

Redox Metabolism
1. Peroxidase (multiple substrates) (PRDX), EC 1.11.1.7
   Hydrogen peroxide + Methanol → Formaldehyde + 2 H2O  (cytosol)
   Genes: WP_038090519.1
2. Aldehyde dehydrogenase  formaldehyde  NAD (ALDD1), EC 1.2.1.46
   Formaldehyde + H2O + NAD+ → Formate + 2 H+ + NADH  (cytosol)
   Genes: WP_038087310.1

Sulfur metabolism
1. Adenosine 5'-phosphosulfate reductase; (APSR), EC 1.8.4.10
   Adenosine 5'-phosphosulfate + Reduced thioredoxin → AMP + 2 H+ + Sulfite + Oxidized thioredoxin  (cytosol)
   Genes: WP_038092492.1

Alternate Carbon and Nitrogen source, Amines and Polyamines Metabolism
1. Betaine-aldehyde dehydrogenase (BETALDHy), EC 1.2.1.8
   Betaine aldehyde + H2O + NADP+ → Glycine betaine + 2 H+ + NADPH  (cytosol)
   Genes: WP_065089833.1

Pyrimidine metabolism
1. DCTP deaminase (DCTPD2), EC 3.5.4.13
   CTP + H+ + H2O → Ammonium + UTP  (cytosol)
   Genes: WP_038088505.1

Riboflavin metabolism
1. GTP cyclohydrolase II (GTPCII)
   GTP + 3 H2O → Formate + 2 H+ + Diphosphate + 2 5 Diamino 6 hydroxy 4 5 phosphoribosylamino pyrimidine  (cytosol)
   Genes: WP_038091118.1
2. Diaminohydroxyphosphoribosylaminopyrimidine deaminase (DHPPDA)
   H+ + H2O + 2 5 Diamino 6 hydroxy 4 5 phosphoribosylamino pyrimidine → 5-Amino-6-(5'-phosphoribosylamino)uracil + Ammonium  (cytosol)
   Genes: WP_065089890.1

Fatty acid activation
1. Fatty acid  CoA ligase  hexadecanoate (FACOAL160), EC 6.2.1.3
   ATP + CoA + Hexadecanoate (n-C16:0) → AMP + Palmitoyl-CoA (n-C16:0CoA) + Diphosphate  (cytosol)
   Genes: WP_038087858.1

Fructose and mannose metabolism
1. D Fructose 1 phosphate D glyceraldehyde 3 phosphate lyase (FBA2), EC 4.1.2.13
   D-Fructose 1-phosphate ⇌ Dihydroxyacetone phosphate + D-Glyceraldehyde  (cytosol)
   Genes: WP_038086712.1

Photosynthesis
1. Ferredoxin---NADP+ reductase (FNOR), EC 1.18.1.2
   H+ + NADP+ + 2 Reduced ferredoxin ⇌ NADPH + 2 Oxidized ferredoxin  (cytosol)

Central Metabolism
1. Glycerol-3-phosphate dehydrogenase (FAD) (G3PD), EC 1.1.99.5
   FAD + Glycerol 3-phosphate → Dihydroxyacetone phosphate + FADH2  (cytosol)
   Genes: WP_065089130.1

Membrane Metabolism
1. GGLUCT2
   5 L Glutamyl L alanine → L-Alanine + 5-Oxoproline  (cytosol)

Glyoxylate Metabolism
1. Glycolate dehydrogenase (NAD) (GLYCLTDx), EC 1.1.1.79
   Glyoxylate + H+ + NADH → Glycolate + NAD+  (cytosol)
   Genes: WP_065089221.1
2. Glycolate dehydrogenase (NADP) (GLYCLTDy), EC 1.1.1.79
   Glyoxylate + H+ + NADPH → Glycolate + NADP+  (cytosol)
   Genes: WP_065089221.1

Glyoxylate and dicarboxylate metabolism
1. Glycolate oxidase (GLYCTO1), EC 1.1.3.15
   Glycolate + O2 → Glyoxylate + Hydrogen peroxide  (cytosol)
   Genes: WP_065089670.1 or (WP_038087893.1 and WP_065089532.1 and WP_065089533.1)

Glutathione metabolism
1. Glutathione peridoxase (GTHPi), EC 1.11.1.9
   2 Reduced glutathione + Hydrogen peroxide → Oxidized glutathione + 2 H2O  (cytosol)
   Genes: WP_038091406.1
2. 5-Oxoproline amidohydrolase (ATP-hydrolysing) (ir) (OPAH), EC 3.5.2.9
   ATP + 2 H2O + 5-Oxoproline → ADP + L-Glutamate + H+ + Phosphate  (cytosol)
   Genes: WP_065089469.1

Anaplerotic Pathway
1. Lactate dehydrogenase (LACD)
   Menaquinol 8 + 2 Pyruvate + Dihydrolipoyl carrier protein LarG ⇌ 2 D-Lactate + Menaquinone 8 + Lipoyl carrier protein LarG  (cytosol)

Starch and sucrose metabolism
1. Alpha glucosidase (MALT), EC 3.2.1.20
   H2O + Maltose → 2 D-Glucose  (cytosol)
   Genes: WP_065089201.1

Polyprenyl Metabolism
1. 2C-methyl-D-erythritol 2,4 cyclodiphosphate dehydratase (MECDPDH)
   2-C-methyl-D-erythritol 2,4-cyclodiphosphate + H+ → 1-hydroxy-2-methyl-2-(E)-butenyl 4-diphosphate + H2O  (cytosol)
   Genes: WP_065089207.1

Terpenoid backbone biosynthesis
1. 2C-methyl-D-erythritol 2,4 cyclodiphosphate dehydratase (MECDPDH_syn)
   2-C-methyl-D-erythritol 2,4-cyclodiphosphate + NADPH → 1-hydroxy-2-methyl-2-(E)-butenyl 4-diphosphate + H2O + NADP+  (cytosol)
   Genes: WP_065089207.1

Inositol phosphate metabolism
1. Myo Inositol 1 phosphate synthase (MI1PS), EC 5.5.1.4
   D-Glucose 6-phosphate → 1D-myo-Inositol 1-phosphate  (cytosol)
   Genes: WP_082954353.1

1 2 Propanediol Catabolism
1. Methylmalonate-semialdehyde dehydrogenase (propanol) (MMSAD2), EC 1.2.1.87
   CoA + NAD+ + Propanal ⇌ H+ + NADH + Propanoyl-CoA  (cytosol)
   Genes: WP_065089841.1

Inositol Metabolism
1. Methylmalonate-semialdehyde dehydrogenase (malonic semialdehyde) (MMSAD3), EC 1.2.1.27
   CoA + Malonate semialdehyde + NAD+ → Acetyl-CoA + CO2 + NADH  (cytosol)
   Genes: WP_065089841.1

Sugar Metabolism
1. MOTS
   Maltoheptaose → Maltooligosyltrehalose  (cytosol)
2. MOTH
   H2O + Maltooligosyltrehalose → Maltopentaose + Trehalose  (cytosol)

Nicotinate and nicotinamide metabolism
1. NAPRTase (NAPRT), EC 2.4.2.11
   H+ + Nicotinate + 5-Phospho-alpha-D-ribose 1-diphosphate → Nicotinate D-ribonucleotide + Diphosphate  (cytosol)
   Genes: WP_082954447.1

Other
1. Ammomnium proton dissociation (NH3c)
   H+ + Ammonia ⇌ Ammonium  (cytosol)
   Genes: none (spontaneous)

Biomass and maintenance functions
1. Nucleoside-triphosphatase (ATP) (NTP1), EC 3.6.4.9
   ATP + H2O → ADP + H+ + Phosphate  (cytosol)
   Genes: WP_038087491.1 or WP_052064082.1 or WP_065089055.1
2. ATP maintenance requirement (ATPM), EC 3.6.1.15, 3.6.1.3, 3.6.1.5
   ATP + H2O → ADP + H+ + Phosphate  (cytosol)
   Genes: none (spontaneous)

Aromatic Acid Breakdown
1. Phenylacetic acid transport via outer membrane porin (PACt1)
   Phenylacetic acid [extracellular space] ⇌ Phenylacetic acid [periplasm]
   Genes: WP_038093787.1

Gluconeogenesis
1. Pyruvate dehydrogenase (lipoamide) (PDHa), EC 1.2.4.1
   H+ + Pyruvate + Lipoamide → CO2 + S-Acetyldihydrolipoamide  (cytosol)
   Genes: WP_038089467.1 or WP_038092863.1
2. Pyruvate dehydrogenase (dihydrolipoamide) reversible (PDHbr), EC 2.3.1.12
   CoA + S-Acetyldihydrolipoamide ⇌ Acetyl-CoA + Dihydrolipoamide  (cytosol)
   Genes: WP_038092865.1

Respiration
1. Polyphosphate kinase (PPK2r)
   ATP + Diphosphate → ADP + Inorganic triphosphate  (cytosol)
   Genes: WP_038092835.1 or WP_038093716.1
2. Polyphosphate kinase (PPKr)
   ATP + Phosphate → ADP + Diphosphate  (cytosol)
   Genes: WP_038093716.1

Calvin cycle/Pentose phosphate pathway
1. Phosphoribulokinase (PRUK), EC 2.7.1.19
   ATP + D-Ribulose 5-phosphate → ADP + H+ + D-Ribulose 1,5-bisphosphate  (cytosol)

Alternate Carbon source
1. Raffinose hydrolase (RAFHpp), EC 3.2.1.26
   H2O + Raffinose → D-Fructose + Melibiose  (periplasm)

Carbon fixation
1. Ribulose-bisphosphate carboxylase (RBCh), EC 4.1.1.39
   O2 + D-Ribulose 1,5-bisphosphate → 2-Phosphoglycolate + 3-Phospho-D-glycerate + 2 H+  (cytosol)
   Genes: WP_038093510.1 and WP_038093513.1

Amino acids and related molecules
1. 5 deoxyribos 5 ylhomocysteinase (RHCYS), EC 4.4.1.21
   H2O + S-Ribosyl-L-homocysteine → L-Homocysteine + D-Ribose  (cytosol)

Glycogen and sucrose metabolism
1. Sucrose phosphate synthase (SPS), EC 2.4.1.14
   D-Fructose 6-phosphate + UDPglucose → H+ + Sucrose 6-phosphate + UDP  (cytosol)
   Genes: WP_065089457.1

Alanine, aspartate and glutamate metabolism
1. Serine-pyruvate aminotransferase (SPTc), EC 2.6.1.51
   Pyruvate + L-Serine ⇌ L-Alanine + Hydroxypyruvate  (cytosol)

Oxidoreduction of electron transfer metabolites
1. Succinyl-coA reductase (NADPH) (SSCOARy), EC 1.2.1.76
   H+ + NADPH + Succinyl-CoA ⇌ CoA + NADP+ + Succinic semialdehyde  (cytosol)
   Genes: WP_052064672.1

Cofactor and Prosthetic Group Metabolism
1. Hydrogen peroxide reductase (thioredoxin) (THIORDXi), EC 1.11.1.16
   Hydrogen peroxide + Reduced thioredoxin → 2 H2O + Oxidized thioredoxin  (cytosol)
   Genes: (WP_038092439.1 and WP_038093276.1) or (WP_038093276.1 and WP_038093310.1) or (WP_038093276.1 and WP_052064621.1) or (WP_038093276.1 and WP_065089073.1)

Tryptophan metabolism
1. Tryptophan transaminase (TRPTA), EC 2.6.1.27
   2-Oxoglutarate + L-Tryptophan ⇌ L-Glutamate + Indolepyruvate  (cytosol)
   Genes: WP_038087025.1 or WP_052064274.1 or WP_065089525.1

Aminosugar metabolism
1. UDP-N-acetyl-D-glucosamine 2-epimerase (Hydrolysis) (UAG2EMA), EC 5.1.3.7
   H2O + UDP-N-acetyl-D-glucosamine → N-Acetyl-D-mannosamine + H+ + UDP  (cytosol)
   Genes: WP_052064691.1

UREA CYCLE
1. Urease (UREA), EC 3.5.1.5
   2 H+ + H2O + Urea → CO2 + 2 Ammonium  (cytosol)
   Genes: WP_038090472.1 and WP_038090474.1 and WP_038090541.1 and WP_038090652.1 and WP_052064381.1 and WP_065089480.1 and WP_065089482.1